Phytoene biosynthesis in Rubrobacter radiotolerans

Class: Carotenoid biosynthesis. Proteins placed by automatic annotation (unreviewed entries).

Other members. Genes: RradSPS_0731 (A0A023X1U2)
